L-proline degradation I

Organism: Solanum lycopersicum
Source: TomatoCyc table of 20230103 (computationally predicted pathway/genome database)

Identifier: PROUT-PWY
Synonyms: L-proline utilization
Pathway class: L-proline Degradation
Evidence in the reference record: experimental

Summary (from the reference record of this pathway):
Like in other organisms, proline degradation in plants is catalyzed by sequential actions of two enzymes, proline dehydrogenase 1 and 1-pyrroline-5-carboxylate dehydrogenase. The cofactor of the former is unknown, whereas 1-pyrroline-5-carboxylate dehydrogenase uses both NAD+ and NADP+ as a cofactor, with a preference for NAD+. Both enzymes are localized in the mitochondria [PMID 12223682].

Reactions in order:
1. an electron-transfer quinone + L-proline [in] => an electron-transfer quinol + H+ [in] + (S)-1-pyrroline-5-carboxylate [in] (EC 1.5.5.2; RXN-14903; location: inner membrane (sensu Gram-negative Bacteria))
   enzyme: proline dehydrogenase, encoded by Solyc02g089620.3, Solyc02g089630.3
2. H+ + H2O + (S)-1-pyrroline-5-carboxylate <=> L-glutamate 5-semialdehyde (SPONTPRO-RXN; spontaneous)
3. L-glutamate 5-semialdehyde + H2O + NAD+ => L-glutamate + NADH + 2 H+ (EC 1.2.1.88; RXN-14116)
   enzyme: L-glutamate γ-semialdehyde dehydrogenase, encoded by Solyc06g019170.3, Solyc06g071000.3, Solyc08g043170.5

Genes (5): PDH, Solyc02g089630, Solyc06g019170, ADH12A1, Solyc08g043170
